MapMan bin: Cell cycle organisation > organellar DNA replication > DNA recombination > Holliday junction resolvase (MOC1)
Species: Cardamine hirsuta
Database: MapMan bin assignment (PLAZA 5.0)
Identifier: 13.5.7.3
Parent bin: Cell cycle organisation > organellar DNA replication > DNA recombination

Genes assigned to this bin (1):
- CARHR035850
